Organism: Bhargavaea ginsengi. Proteins placed by automatic annotation (unreviewed entries).

Sub-pathway: phenylpyruvate from prephenate
Step 1 of 1: prephenate dehydratase (EC 4.2.1.51). Genes: pheA (SAMN04488127_1373, A0A1H6X510)
  prephenate + H(+) = 3-phenylpyruvate + CO2 + H2O [RHEA:21648]

Pathway: L-phenylalanine biosynthesis (amino-acid biosynthesis) in Bhargavaea ginsengi.
